# O-Antigen repeat unit biosynthesis - Photorhabdus akhurstii
KEGG pathway pakh00542
Organism: Photorhabdus akhurstii (Prokaryotes > Bacteria > Enterobacteria > Photorhabdus)
Genes are placed on KEGG's reference pathway by orthology. The organism may not use every step.
Class: Metabolism > Glycan biosynthesis and metabolism

## Genes
- B0X70_23565: undecaprenyl-phosphate alpha-N-acetylglucosaminyl 1-phosphate transferase [K02851; EC 2.7.8.33, 2.7.8.35]
